Pathway: Peptidoglycan biosynthesis - Mycobacterium paragordonae
KEGG pathway mpag00550
Organism: Mycobacterium paragordonae (Prokaryotes > Bacteria > Actinomycetota > Mycobacterium)
Projected from a reference pathway through KEGG orthologs, so not all of it need apply to this organism.
Class: Metabolism > Glycan biosynthesis and metabolism

Reactions:
* UDP-N-acetyl-alpha-D-glucosamine => UDP-N-acetyl-3-(1-carboxyvinyl)-D-glucosamine. Phosphoenolpyruvate + UDP-N-acetyl-alpha-D-glucosamine <=> UDP-N-acetyl-3-(1-carboxyvinyl)-D-glucosamine + Orthophosphate (R00660, EC 2.5.1.7). Catalysed by UDP-N-acetylglucosamine 1-carboxyvinyltransferase: murA (C0J29_22410).
* UDP-N-acetyl-3-(1-carboxyvinyl)-D-glucosamine => UDP-N-acetylmuramate. UDP-N-acetylmuramate + NAD+ <=> UDP-N-acetyl-3-(1-carboxyvinyl)-D-glucosamine + NADH + H+ (R03191, EC 1.3.1.98). Catalysed by UDP-N-acetylmuramate dehydrogenase: C0J29_04440.
* UDP-N-acetylmuramate => UDP-N-acetylmuramoyl-L-alanine. ATP + UDP-N-acetylmuramate + L-Alanine <=> ADP + Orthophosphate + UDP-N-acetylmuramoyl-L-alanine (R03193, EC 6.3.2.8). Catalysed by UDP-N-acetylmuramate--alanine ligase: C0J29_18020.
* UDP-N-acetylmuramoyl-L-alanine => UDP-N-acetylmuramoyl-L-alanyl-D-glutamate. ATP + UDP-N-acetylmuramoyl-L-alanine + D-Glutamate <=> ADP + Orthophosphate + UDP-N-acetylmuramoyl-L-alanyl-D-glutamate (R02783, EC 6.3.2.9). Catalysed by UDP-N-acetylmuramoylalanine--D-glutamate ligase: C0J29_18035.
* UDP-N-acetylmuramoyl-L-alanyl-gamma-D-glutamyl-L-lysine + D-Alanyl-D-alanine => UDPMurNAc(oyl-L-Ala-D-gamma-Glu-L-Lys-D-Ala-D-Ala). ATP + UDP-N-acetylmuramoyl-L-alanyl-gamma-D-glutamyl-L-lysine + D-Alanyl-D-alanine <=> ADP + Orthophosphate + UDPMurNAc(oyl-L-Ala-D-gamma-Glu-L-Lys-D-Ala-D-Ala) (R04573, EC 6.3.2.10). Catalysed by UDP-N-acetylmuramoyl-tripeptide--D-alanyl-D-alanine ligase: C0J29_18045.
* UDPMurNAc(oyl-L-Ala-D-gamma-Glu-L-Lys-D-Ala-D-Ala) + di-trans,poly-cis-Undecaprenyl phosphate => MurAc(oyl-L-Ala-D-gamma-Glu-L-Lys-D-Ala-D-Ala)-diphospho-undecaprenol. UDPMurNAc(oyl-L-Ala-D-gamma-Glu-L-Lys-D-Ala-D-Ala) + di-trans,poly-cis-Undecaprenyl phosphate <=> UMP + MurAc(oyl-L-Ala-D-gamma-Glu-L-Lys-D-Ala-D-Ala)-diphospho-undecaprenol (R05629, EC 2.7.8.13). Catalysed by phospho-N-acetylmuramoyl-pentapeptide-transferase: C0J29_18040.
* MurAc(oyl-L-Ala-D-gamma-Glu-L-Lys-D-Ala-D-Ala)-diphospho-undecaprenol => Undecaprenyl-diphospho-N-acetylmuramoyl-(N-acetylglucosamine)-L-alanyl-gamma-D-glutamyl-L-lysyl-D-alanyl-D-alanine. MurAc(oyl-L-Ala-D-gamma-Glu-L-Lys-D-Ala-D-Ala)-diphospho-undecaprenol + UDP-N-acetyl-alpha-D-glucosamine <=> Undecaprenyl-diphospho-N-acetylmuramoyl-(N-acetylglucosamine)-L-alanyl-gamma-D-glutamyl-L-lysyl-D-alanyl-D-alanine + UDP (R05662, EC 2.4.1.227). Catalysed by UDP-N-acetylglucosamine--N-acetylmuramyl-(pentapeptide) pyrophosphoryl-undecaprenol N-acetylglucosamine transferase: murG (C0J29_18025).
* Undecaprenyl-diphospho-N-acetylmuramoyl-(N-acetylglucosamine)-L-alanyl-gamma-D-glutamyl-L-lysyl-D-alanyl-D-alanine => Undecaprenyl-diphospho-N-acetylmuramoyl-(N-acetylglucosamine)-L-alanyl-D-isoglutaminyl-L-lysyl-D-alanyl-D-alanine. ATP + Undecaprenyl-diphospho-N-acetylmuramoyl-(N-acetylglucosamine)-L-alanyl-gamma-D-glutamyl-L-lysyl-D-alanyl-D-alanine + Ammonia <=> ADP + Orthophosphate + Undecaprenyl-diphospho-N-acetylmuramoyl-(N-acetylglucosamine)-L-alanyl-D-isoglutaminyl-L-lysyl-D-alanyl-D-alanine (R05030, EC 6.3.5.13). Catalysed by lipid II isoglutaminyl synthase (glutamine-hydrolysing): C0J29_28890; lipid II isoglutaminyl synthase (glutamine-hydrolysing): C0J29_28885.
* UDP-N-acetylmuramoyl-L-alanyl-D-glutamate => UDP-N-acetylmuramoyl-L-alanyl-gamma-D-glutamyl-meso-2,6-diaminopimelate. ATP + UDP-N-acetylmuramoyl-L-alanyl-D-glutamate + meso-2,6-Diaminoheptanedioate <=> ADP + Orthophosphate + UDP-N-acetylmuramoyl-L-alanyl-gamma-D-glutamyl-meso-2,6-diaminopimelate (R02788, EC 6.3.2.13). Catalysed by UDP-N-acetylmuramoyl-L-alanyl-D-glutamate--2,6-diaminopimelate ligase: C0J29_18050.
* UDP-N-acetylmuramoyl-L-alanyl-gamma-D-glutamyl-meso-2,6-diaminopimelate + D-Alanyl-D-alanine => UDP-N-acetylmuramoyl-L-alanyl-D-glutamyl-6-carboxy-L-lysyl-D-alanyl-D-alanine. ATP + UDP-N-acetylmuramoyl-L-alanyl-gamma-D-glutamyl-meso-2,6-diaminopimelate + D-Alanyl-D-alanine <=> ADP + Orthophosphate + UDP-N-acetylmuramoyl-L-alanyl-D-glutamyl-6-carboxy-L-lysyl-D-alanyl-D-alanine (R04617, EC 6.3.2.10). Catalysed by UDP-N-acetylmuramoyl-tripeptide--D-alanyl-D-alanine ligase: C0J29_18045.
* UDP-N-acetylmuramoyl-L-alanyl-D-glutamyl-6-carboxy-L-lysyl-D-alanyl-D-alanine + di-trans,poly-cis-Undecaprenyl phosphate => Undecaprenyl-diphospho-N-acetylmuramoyl-L-alanyl-D-glutamyl-meso-2,6-diaminopimeloyl-D-alanyl-D-alanine. UDP-N-acetylmuramoyl-L-alanyl-D-glutamyl-6-carboxy-L-lysyl-D-alanyl-D-alanine + di-trans,poly-cis-Undecaprenyl phosphate <=> UMP + Undecaprenyl-diphospho-N-acetylmuramoyl-L-alanyl-D-glutamyl-meso-2,6-diaminopimeloyl-D-alanyl-D-alanine (R05630, EC 2.7.8.13). Catalysed by phospho-N-acetylmuramoyl-pentapeptide-transferase: C0J29_18040.
* Undecaprenyl-diphospho-N-acetylmuramoyl-L-alanyl-D-glutamyl-meso-2,6-diaminopimeloyl-D-alanyl-D-alanine => Undecaprenyl-diphospho-N-acetylmuramoyl-(N-acetylglucosamine)-L-alanyl-D-glutamyl-meso-2,6-diaminopimeloyl-D-alanyl-D-alanine. Undecaprenyl-diphospho-N-acetylmuramoyl-L-alanyl-D-glutamyl-meso-2,6-diaminopimeloyl-D-alanyl-D-alanine + UDP-N-acetyl-alpha-D-glucosamine <=> Undecaprenyl-diphospho-N-acetylmuramoyl-(N-acetylglucosamine)-L-alanyl-D-glutamyl-meso-2,6-diaminopimeloyl-D-alanyl-D-alanine + UDP (R05032, EC 2.4.1.227). Catalysed by UDP-N-acetylglucosamine--N-acetylmuramyl-(pentapeptide) pyrophosphoryl-undecaprenol N-acetylglucosamine transferase: murG.
* UDP-N-acetyl-3-(1-carboxyvinyl)-D-glucosamine => UDP-N-acetylmuramate. UDP-N-acetylmuramate + NADP+ <=> UDP-N-acetyl-3-(1-carboxyvinyl)-D-glucosamine + NADPH + H+ (R03192, EC 1.3.1.98). Catalysed by UDP-N-acetylmuramate dehydrogenase: C0J29_04440.
* D-Alanine <=> D-Alanyl-D-alanine. ATP + 2 D-Alanine <=> ADP + Orthophosphate + D-Alanyl-D-alanine (R01150, EC 6.3.2.4). Catalysed by D-alanine-D-alanine ligase: C0J29_21500, C0J29_10115.
* trans,trans-Farnesyl diphosphate => di-trans,poly-cis-Undecaprenyl diphosphate. trans,trans-Farnesyl diphosphate + 8 Isopentenyl diphosphate <=> di-trans,poly-cis-Undecaprenyl diphosphate + 8 Diphosphate (R06447, EC 2.5.1.31). Catalysed by undecaprenyl diphosphate synthase: uppS (C0J29_14960).
* di-trans,poly-cis-Undecaprenyl diphosphate => di-trans,poly-cis-Undecaprenyl phosphate. di-trans,poly-cis-Undecaprenyl diphosphate + H2O <=> di-trans,poly-cis-Undecaprenyl phosphate + Orthophosphate (R05627, EC 3.6.1.27). Catalysed by undecaprenyl-diphosphatase: C0J29_07440, C0J29_17680.

Other genes on the map:
* C0J29_18060: cell division protein FtsI [K03587; EC 3.4.16.4]
* C0J29_00170: penicillin-binding protein [K05364]
* C0J29_06685: D-alanyl-D-alanine carboxypeptidase [K07258; EC 3.4.16.4]
* C0J29_10465: D-alanyl-D-alanine carboxypeptidase [K07258; EC 3.4.16.4]
* C0J29_28155: D-alanyl-D-alanine carboxypeptidase [K07259; EC 3.4.16.4, 3.4.21.-]
* C0J29_22655: peptidase M15 [K07260; EC 3.4.17.14]
